# Cell division > plastid division > plastidic peptidoglycan system > GlcNAc:UDP-N-acetylmuramic acid pentapeptide-PP-undecaprenol formation > enzyme MurG

Organism: Oryza sativa Japonica Group
Source: MapMan bin assignment (MapMan store resource 541)

Genes assigned to this bin (1):
- LOC4323966 (uncharacterized LOC4323966)

Identifier: 13.5.5.3.2
Parent bin: Cell division > plastid division > plastidic peptidoglycan system > GlcNAc:UDP-N-acetylmuramic acid pentapeptide-PP-undecaprenol formation
